Lipoate biosynthesis in Ferruginibacter albus KIS38-8

Genome GCF_020042285.1 (Bacteroidota); 2 of 3 orthologous groups present.

- LipA, Lipoate synthase (COG0320; EC 2.8.1.8): K9M53_RS09125 (WP_224014039.1, 308 aa)
- LipB, Lipoate-protein ligase B (COG0321; EC 2.3.1.181): K9M53_RS07735 (WP_224019056.1, 265 aa)
Not found in this genome: LplA (COG0095)
